Protein neddylation in Fonsecaea multimorphosa CBS 102226

Class: Protein modification. Proteins placed by automatic annotation (unreviewed entries).

Other members. Genes: Z520_05190 (A0A0D2K6A8), Z520_00581 (A0A0D2KKB8)
